Bradyrhizobium diazoefficiens XF18

Carbohydrate-active enzymes of this genome, by CAZy family (locus or protein name [GenBank protein]).
Taxonomy ID: 1355477
Lineage: cellular organisms; Bacteria; Pseudomonadati; Pseudomonadota; Alphaproteobacteria; Hyphomicrobiales; Nitrobacteraceae; Bradyrhizobium
Glycoside Hydrolases (GH) in 46 proteins; GlycosylTransferases (GT) in 70 proteins; Carbohydrate Esterases (CE) in 6 proteins; Carbohydrate-Binding Modules (CBM) in 5 proteins

GH1 (3): XF18B_14600 (BgL) [BCF58512.1]; XF18B_64820 [BCF63534.1]; XF18B_49010 [BCF61953.1]
GH3 (2): XF18B_50080 [BCF62060.1]; XF18B_79280 [BCF64980.1]
GH5 (1): XF18B_35250 [BCF60577.1]
GH10 (1): XF18B_23610 (XynA) [BCF59413.1]
GH12 (2): XF18B_21060 [BCF59158.1]; XF18B_17550 [BCF58807.1]
GH13 (5): XF18B_09530 [BCF58005.1]; XF18B_09520 [BCF58004.1]; XF18B_70560 [BCF64108.1]; XF18B_70550 [BCF64107.1]; XF18B_70600 [BCF64112.1]
GH15 (1): XF18B_70530 [BCF64105.1]
GH16 (1): XF18B_14590 [BCF58511.1]
GH17 (1): XF18B_48500 (NdvC) [BCF61902.1]
GH17+GT2 (1): XF18B_48520 (NdvB) (fragment) [BCF61904.1]
GH23 (7): XF18B_00370 (fragment) [BCF57089.1]; XF18B_28560 [BCF59908.1]; XF18B_54400 [BCF62492.1]; XF18B_69420 [BCF63994.1]; XF18B_57610 [BCF62813.1]; XF18B_50240 [BCF62076.1]; XF18B_53730 [BCF62425.1]
GH28 (1): XF18B_21280 [BCF59180.1]
GH39 (1): XF18B_24950 [BCF59547.1]
GH50 (1): XF18B_48990 (fragment) [BCF61951.1]
GH77 (1): XF18B_70540 [BCF64106.1]
GH79 (1): XF18B_70940 [BCF64146.1]
GH88 (1): XF18B_19580 [BCF59010.1]
GH102 (1): XF18B_06780 [BCF57730.1]
GH103 (7): XF18B_16010 [BCF58653.1]; XF18B_45850 [BCF61637.1]; XF18B_49780 [BCF62030.1]; XF18B_40220 [BCF61074.1]; XF18B_25710 [BCF59623.1]; XF18B_69730 [BCF64025.1]; XF18B_76440 [BCF64696.1]
GH130 (1): XF18B_54440 [BCF62496.1]
GH176 (1): XF18B_29070 [BCF59959.1]
GHnc (2): XF18B_24900 [BCF59542.1]; XF18B_71510 [BCF64203.1]
GT1 (1): XF18B_28400 [BCF59892.1]
GT2 (12): XF18B_78380 [BCF64890.1]; XF18B_62890 [BCF63341.1]; XF18B_25730 [BCF59625.1]; XF18B_78850 (ExoU) [BCF64937.1]; XF18B_46560 [BCF61708.1]; XF18B_69940 [BCF64046.1]; XF18B_62900 [BCF63342.1]; XF18B_56730 [BCF62725.1]; XF18B_62860 [BCF63338.1]; XF18B_58820 [BCF62934.1]; XF18B_32650 [BCF60317.1]; XF18B_78860 (ExoM) [BCF64938.1]
GT4 (26): XF18B_29050 [BCF59957.1]; XF18B_24940 [BCF59546.1]; XF18B_52480 [BCF62300.1]; XF18B_66400 (fragment) [BCF63692.1]; XF18B_66190 [BCF63671.1]; XF18B_63000 (fragment) [BCF63352.1]; XF18B_84280 (GtrA) [BCF65480.1]; XF18B_54460 [BCF62498.1]; XF18B_24970 [BCF59549.1]; XF18B_62340 (LpcC) [BCF63286.1]; XF18B_38010 [BCF60853.1]; XF18B_24930 [BCF59545.1]; XF18B_61110 [BCF63163.1]; XF18B_66250 (fragment) [BCF63677.1]; XF18B_66130 [BCF63665.1]; XF18B_62050 [BCF63257.1]; XF18B_66110 [BCF63663.1]; XF18B_45140 [BCF61566.1]; XF18B_24910 [BCF59543.1]; XF18B_24980 [BCF59550.1]; XF18B_38020 (fragment) [BCF60854.1]; XF18B_35190 [BCF60571.1]; XF18B_62850 [BCF63337.1]; XF18B_69210 [BCF63973.1]; XF18B_45160 [BCF61568.1]; XF18B_79590 [BCF65011.1]
GT5 (2): XF18B_29310 (Glga1) (fragment) [BCF59983.1]; XF18B_67350 (Glga2) [BCF63787.1]
GT9 (1): XF18B_62330 (RfaF) (fragment) [BCF63285.1]
GT11 (1): XF18B_62790 [BCF63331.1]
GT19 (1): XF18B_51150 (LpxB) [BCF62167.1]
GT20 (3): XF18B_03260 (OtsA) [BCF57378.1]; XF18B_20350 (fragment) [BCF59087.1]; XF18B_20340 (fragment) [BCF59086.1]
GT23 (1): XF18B_21560 (fragment) [BCF59208.1]
GT26 (1): XF18B_78890 (ExoT) [BCF64941.1]
GT28 (1): XF18B_68860 (MurG) [BCF63938.1]
GT30 (1): XF18B_78260 (KdtA) [BCF64878.1]
GT32 (1): XF18B_05070 [BCF57559.1]
GT35 (1): XF18B_83950 (GlgP) [BCF65447.1]
GT39 (1): XF18B_25330 [BCF59585.1]
GT41 (4): XF18B_46670 [BCF61719.1]; XF18B_46660 [BCF61718.1]; XF18B_46650 [BCF61717.1]; XF18B_58660 [BCF62918.1]
GT51 (5): XF18B_09620 (PbpC) [BCF58014.1]; XF18B_09980 (MtgA) [BCF58050.1]; XF18B_32550 [BCF60307.1]; XF18B_46530 [BCF61705.1]; XF18B_45070 (MrcA) [BCF61559.1]
GT119 (1): XF18B_68870 (FtsW) [BCF63939.1]
GT121 (3): XF18B_62300 [BCF63282.1]; XF18B_38080 [BCF60860.1]; XF18B_45130 [BCF61565.1]
GTnc (2): XF18B_26480 [BCF59700.1]; XF18B_32140 [BCF60266.1]
CE4 (5): XF18B_05770 [BCF57629.1]; XF18B_64680 [BCF63520.1]; XF18B_54840 [BCF62536.1]; XF18B_43310 [BCF61383.1]; XF18B_54850 [BCF62537.1]
CE8 (1): XF18B_21290 [BCF59181.1]
CBM48+GH13 (3): XF18B_70580 (GlgX) [BCF64110.1]; XF18B_70590 (fragment) [BCF64111.1]; XF18B_70570 (GlgB) [BCF64109.1]
CBM50 (1): XF18B_03650 [BCF57417.1]
CBM50+CBM50 (1): XF18B_49970 [BCF62049.1]